Nucleotide Salvage Pathway in Listeria weihenstephanensis FSL R9 0317
Subsystem of EMBL GEMs Listeria weihenstephanensis FSL R9 0317, a genome-scale metabolic model of Listeria weihenstephanensis FSL R9 0317. It holds 73 reactions and 34 genes.
The model file names no subsystems; reactions are grouped by the subsystem or pathway that their identifiers have in BiGG, VMH, KEGG or MetaCyc, so a group may be only a fragment of its pathway.

1. Adenylate kinase (ADK1), EC 2.7.4.3
   AMP + ATP ⇌ 2 ADP  (cytosol)
   Genes: WP_036060348.1

2. ADPribose diphosphatase (ADPRDP), EC 3.6.1.13
   ADPribose + H2O → AMP + 2 H+ + Alpha-D-Ribose 5-phosphate  (cytosol)
   Genes: WP_036062453.1 or WP_036063494.1

3. Cytosine deaminase (CSND), EC 3.5.4.1
   Cytosine + H+ + H2O → Ammonium + Uracil  (cytosol)
   Genes: WP_036058955.1

4. Deoxyuridine phosphorylase (DURIPP), EC 2.4.2.4
   Deoxyuridine + Phosphate ⇌ 2-Deoxy-D-ribose 1-phosphate + Uracil  (cytosol)
   Genes: WP_036061153.1

5. Purine-nucleoside phosphorylase (Deoxyadenosine) (PUNP2), EC 2.4.2.1
   Deoxyadenosine + Phosphate ⇌ 2-Deoxy-D-ribose 1-phosphate + Adenine  (cytosol)
   Genes: WP_036061321.1 or WP_036062904.1

6. Purine-nucleoside phosphorylase (Deoxyguanosine) (PUNP4), EC 2.4.2.4
   Deoxyguanosine + Phosphate ⇌ 2-Deoxy-D-ribose 1-phosphate + Guanine  (cytosol)
   Genes: WP_036061321.1 or WP_036062904.1

7. Purine-nucleoside phosphorylase (Deoxyinosine) (PUNP6), EC 2.4.2.4
   Deoxyinosine + Phosphate ⇌ 2-Deoxy-D-ribose 1-phosphate + Hypoxanthine  (cytosol)
   Genes: WP_036061321.1 or WP_036062904.1

8. Thymidine phosphorylase (TMDPP), EC 2.4.2.4
   Phosphate + Thymidine ⇌ 2-Deoxy-D-ribose 1-phosphate + Thymine  (cytosol)
   Genes: WP_036061153.1

9. Hypoxanthine phosphoribosyltransferase (Hypoxanthine) (HXPRT), EC 2.4.2.8
   Hypoxanthine + 5-Phospho-alpha-D-ribose 1-diphosphate → IMP + Diphosphate  (cytosol)
   Genes: WP_036059826.1

10. Purine-nucleoside phosphorylase (Inosine) (PUNP5), EC 2.4.2.15
   Inosine + Phosphate ⇌ Hypoxanthine + Alpha-D-Ribose 1-phosphate  (cytosol)
   Genes: WP_036061321.1 or WP_036062904.1

11. Purine-nucleoside phosphorylase (Adenosine) (PUNP1), EC 2.4.2.1
   Adenosine + Phosphate ⇌ Adenine + Alpha-D-Ribose 1-phosphate  (cytosol)
   Genes: WP_036061321.1 or WP_036062904.1

12. Adenine deaminase (ADD), EC 3.5.4.2
   Adenine + H+ + H2O → Hypoxanthine + Ammonium  (cytosol)
   Genes: WP_036060836.1

13. Adenine phosphoribosyltransferase (ADPT), EC 2.4.2.8
   Adenine + 5-Phospho-alpha-D-ribose 1-diphosphate → AMP + Diphosphate  (cytosol)
   Genes: WP_036061747.1

14. Purine-nucleoside phosphorylase (Guanosine) (PUNP3), EC 2.4.2.15
   Guanosine + Phosphate ⇌ Guanine + Alpha-D-Ribose 1-phosphate  (cytosol)
   Genes: WP_036061321.1 or WP_036062904.1

15. Guanine phosphoribosyltransferase (GUAPRT), EC 2.4.2.8
   Guanine + 5-Phospho-alpha-D-ribose 1-diphosphate → GMP + Diphosphate  (cytosol)
   Genes: WP_036059826.1 or WP_036061747.1

16. Guanylate kinase (GMP:ATP) (GK1), EC 2.7.4.8
   ATP + GMP ⇌ ADP + GDP  (cytosol)
   Genes: WP_036060072.1

17. 5'-nucleotidase (GMP) (NTD9), EC 3.1.3.5
   GMP + H2O → Guanosine + Phosphate  (cytosol)
   Genes: WP_036059740.1

18. Purine-nucleoside phosphorylase (Xanthosine) (PUNP7), EC 2.4.2.1
   Phosphate + Xanthosine ⇌ Alpha-D-Ribose 1-phosphate + Xanthine  (cytosol)
   Genes: WP_036061321.1 or WP_036062904.1

19. Pyrimidine-nucleoside phosphorylase (uracil) (PYNP2r), EC 2.4.2.3
   Phosphate + Uridine ⇌ Alpha-D-Ribose 1-phosphate + Uracil  (cytosol)
   Genes: WP_036061153.1

20. Uracil phosphoribosyltransferase (UPPRT), EC 2.4.2.9
   5-Phospho-alpha-D-ribose 1-diphosphate + Uracil → Diphosphate + UMP  (cytosol)
   Genes: WP_036059637.1 or WP_036063624.1

21. 5'-nucleotidase (UMP) (NTD2), EC 3.1.3.5
   H2O + UMP → Phosphate + Uridine  (cytosol)
   Genes: WP_036059740.1

22. Uridine kinase  ATPUridine (URIK1), EC 2.7.1.48
   ATP + Uridine → ADP + H+ + UMP  (cytosol)
   Genes: WP_036061818.1

23. UMP kinase (UMPK), EC 2.7.4.4
   ATP + UMP ⇌ ADP + UDP  (cytosol)
   Genes: WP_036061302.1

24. Uridine kinase (GTP:Uridine) (URIK2), EC 2.7.1.48
   GTP + Uridine → GDP + H+ + UMP  (cytosol)
   Genes: WP_036061818.1

25. Xanthine phosphoribosyltransferase (XPPT), EC 2.4.2.8
   5-Phospho-alpha-D-ribose 1-diphosphate + Xanthine → Diphosphate + Xanthosine 5'-phosphate  (cytosol)
   Genes: WP_036060627.1 or WP_036063217.1

26. 5'-nucleotidase (XMP) (NTD10), EC 3.1.3.5
   H2O + Xanthosine 5'-phosphate → Phosphate + Xanthosine  (cytosol)
   Genes: WP_036059740.1

27. Cytidylate kinase (CMP) (CYTK1), EC 2.7.4.25
   ATP + CMP ⇌ ADP + CDP  (cytosol)
   Genes: WP_036061302.1

28. Nucleoside-diphosphate kinase (ATP:CDP) (NDPK3), EC 2.7.4.6
   ATP + CDP ⇌ ADP + CTP  (cytosol)
   Genes: WP_036061289.1

29. Nucleoside-triphosphatase (CTP) (NTP5), EC 3.6.1.5
   CTP + H2O → CDP + H+ + Phosphate  (cytosol)
   Genes: WP_036060176.1

30. Ribonucleoside-diphosphate reductase (CDP) (RNDR3), EC 1.17.4.1
   CDP + Reduced thioredoxin → DCDP + H2O + Oxidized thioredoxin  (cytosol)
   Genes: WP_036062144.1

31. Cytidylate kinase (dCMP) (CYTK2), EC 2.7.4.25
   ATP + DCMP ⇌ ADP + DCDP  (cytosol)
   Genes: WP_036061302.1

32. Nucleoside-diphosphate kinase (ATP:dCDP) (NDPK7), EC 2.7.4.6
   ATP + DCDP ⇌ ADP + DCTP  (cytosol)
   Genes: WP_036061289.1

33. Ribonucleoside triphosphate reductase  CTP (RNTR3), EC 1.17.4.2
   CTP + Reduced thioredoxin → DCTP + H2O + Oxidized thioredoxin  (cytosol)
   Genes: WP_036059032.1 or WP_036060926.1

34. Deoxyadenylate kinase (DADK), EC 2.7.4.3
   ATP + DAMP ⇌ ADP + DADP  (cytosol)
   Genes: WP_036060348.1 or WP_036063194.1

35. Nucleoside-diphosphate kinase (ATP:dADP) (NDPK8), EC 2.7.4.6
   ATP + DADP ⇌ ADP + DATP  (cytosol)
   Genes: WP_036061289.1

36. DATP amine hydrolysis (spontaneous) (DATPHs)
   DATP + H+ + H2O → DITP + Ammonium  (cytosol)
   Genes: none (spontaneous)

37. Nucleoside triphosphate pyrophosphorylase (ditp) (NTPP10), EC 3.6.1.66
   DITP + H2O → DIMP + H+ + Diphosphate  (cytosol)

38. 5'-nucleotidase (dIMP) (NTD12)
   DIMP + H2O → Deoxyinosine + Phosphate  (cytosol)
   Genes: WP_036059711.1

39. Nucleoside-diphosphate kinase (ATP:GDP) (NDPK1), EC 2.7.4.6
   ATP + GDP ⇌ ADP + GTP  (cytosol)
   Genes: WP_036061289.1

40. Nucleoside-diphosphate kinase (ATP:UDP) (NDPK2), EC 2.7.4.6
   ATP + UDP ⇌ ADP + UTP  (cytosol)
   Genes: WP_036061289.1

41. Ribonucleoside triphosphate reductase  UTP (RNTR4), EC 1.17.4.2
   Reduced thioredoxin + UTP → DUTP + H2O + Oxidized thioredoxin  (cytosol)
   Genes: WP_036059032.1 or WP_036060926.1

42. DUTP diphosphatase (DUTPDP), EC 3.6.1.23
   DUTP + H2O → DUMP + H+ + Diphosphate  (cytosol)
   Genes: WP_036061520.1

43. 5'-nucleotidase (dUMP) (NTD1), EC 3.1.3.89
   DUMP + H2O → Deoxyuridine + Phosphate  (cytosol)
   Genes: WP_036059711.1 or WP_036059740.1

44. Deoxyuridine kinase (ATP:Deoxyuridine) (DURIK1), EC 2.7.1.21
   ATP + Deoxyuridine → ADP + DUMP + H+  (cytosol)
   Genes: WP_036063345.1

45. Thymidylate synthase (TMDS), EC 2.1.1.45
   DUMP + 5,10-Methylenetetrahydrofolate → 7,8-Dihydrofolate + DTMP  (cytosol)
   Genes: WP_036063238.1

46. DTMP kinase (DTMPK), EC 2.7.4.9
   ATP + DTMP ⇌ ADP + DTDP  (cytosol)
   Genes: WP_036060662.1

47. Nucleoside-diphosphate kinase (ATP:dTDP) (NDPK4), EC 2.7.4.6
   ATP + DTDP ⇌ ADP + DTTP  (cytosol)
   Genes: WP_036061289.1

48. 5'-nucleotidase (dTMP) (NTD5), EC 3.1.3.89
   DTMP + H2O → Phosphate + Thymidine  (cytosol)
   Genes: WP_036059711.1 or WP_036059740.1

49. Thymidine kinase (ATP:thymidine) (TMDK1), EC 2.7.1.21
   ATP + Thymidine → ADP + DTMP + H+  (cytosol)
   Genes: WP_036063345.1

50. Uridylate kinase (dUMP) (URIDK2r), EC 2.7.4.9
   ATP + DUMP ⇌ ADP + DUDP  (cytosol)
   Genes: WP_036060662.1 or WP_036061302.1

51. Nucleoside-diphosphate kinase (ATP:dUDP) (NDPK6), EC 2.7.4.6
   ATP + DUDP ⇌ ADP + DUTP  (cytosol)
   Genes: WP_036061289.1

52. Nicotinate-nucleotide adenylyltransferase (NNATr), EC 2.7.7.18
   ATP + H+ + Nicotinate D-ribonucleotide ⇌ Deamino-NAD+ + Diphosphate  (cytosol)
   Genes: WP_036061834.1

53. 5'-nucleotidase (UMP) (NTD2pp), EC 3.1.3.5
   H2O + UMP → Phosphate + Uridine  (periplasm)
   Genes: WP_036058877.1

54. 5'-nucleotidase (dCMP) (NTD3), EC 3.1.3.89
   DCMP + H2O → Deoxycytidine + Phosphate  (cytosol)
   Genes: WP_036059711.1 or WP_036059740.1

55. Deoxycytidine deaminase (DCYTD), EC 3.5.4.5
   Deoxycytidine + H+ + H2O → Deoxyuridine + Ammonium  (cytosol)
   Genes: WP_036061869.1

56. 5'-nucleotidase (CMP) (NTD4), EC 3.1.3.91
   CMP + H2O → Cytidine + Phosphate  (cytosol)
   Genes: WP_036059740.1

57. Cytidine deaminase (CYTD), EC 3.5.4.5
   Cytidine + H+ + H2O → Ammonium + Uridine  (cytosol)
   Genes: WP_036061869.1

58. ATP:cytidine 5'-phosphotransferase (CYTDK1), EC 2.7.1.48
   ATP + Cytidine → ADP + CMP + H+  (cytosol)
   Genes: WP_036061818.1

59. Cytidine kinase (GTP) (CYTDK2), EC 2.7.1.48
   Cytidine + GTP → CMP + GDP + H+  (cytosol)
   Genes: WP_036061818.1

60. 5'-nucleotidase (dAMP) (NTD6), EC 3.1.3.89
   DAMP + H2O → Deoxyadenosine + Phosphate  (cytosol)
   Genes: WP_036059711.1 or WP_036059740.1

61. 5'-nucleotidase (AMP) (NTD7), EC 3.1.3.5
   AMP + H2O → Adenosine + Phosphate  (cytosol)
   Genes: WP_036059740.1

62. Nucleoside-triphosphatase (ITP) (NTP10), EC 3.6.1.5
   H2O + ITP → H+ + IDP + Phosphate  (cytosol)
   Genes: WP_036060176.1

63. Nucleoside-triphosphatase (GTP) (NTP3), EC 3.6.5.6
   GTP + H2O → GDP + H+ + Phosphate  (cytosol)
   Genes: WP_036060176.1

64. Nucleoside triphosphate pyrophosphorylase (gtp) (NTPP2), EC 3.6.1.8
   GTP + H2O → GMP + H+ + Diphosphate  (cytosol)
   Genes: WP_036061560.1 or WP_036063584.1

65. Ribonucleoside-diphosphate reductase (ADP) (RNDR1), EC 1.17.4.1
   ADP + Reduced thioredoxin → DADP + H2O + Oxidized thioredoxin  (cytosol)
   Genes: WP_036062144.1

66. Ribonucleoside-diphosphate reductase (GDP) (RNDR2), EC 1.17.4.1
   GDP + Reduced thioredoxin → DGDP + H2O + Oxidized thioredoxin  (cytosol)
   Genes: WP_036062144.1

67. Deoxyguanylate kinase (dGMP:ATP) (DGK1), EC 2.7.4.8
   ATP + DGMP ⇌ ADP + DGDP  (cytosol)
   Genes: WP_036060072.1

68. Nucleoside-diphosphate kinase (ATP:dGDP) (NDPK5), EC 2.7.4.6
   ATP + DGDP ⇌ ADP + DGTP  (cytosol)
   Genes: WP_036061289.1

69. Nucleoside triphosphate pyrophosphorylase (dgtp) (NTPP1), EC 3.6.1.19
   DGTP + H2O → DGMP + H+ + Diphosphate  (cytosol)
   Genes: WP_036061560.1 or WP_036063584.1

70. 5'-nucleotidase (dGMP) (NTD8), EC 3.1.3.89
   DGMP + H2O → Deoxyguanosine + Phosphate  (cytosol)
   Genes: WP_036059711.1 or WP_036059740.1

71. Ribonucleoside-diphosphate reductase (UDP) (RNDR4), EC 1.17.4.1
   Reduced thioredoxin + UDP → DUDP + H2O + Oxidized thioredoxin  (cytosol)
   Genes: WP_036062144.1

72. Ribonucleoside triphosphate reductase  ATP (RNTR1), EC 1.17.4.2
   ATP + Reduced thioredoxin → DATP + H2O + Oxidized thioredoxin  (cytosol)
   Genes: WP_036059032.1 or WP_036060926.1

73. Ribonucleoside triphosphate reductase  GTP (RNTR2), EC 1.17.4.2
   GTP + Reduced thioredoxin → DGTP + H2O + Oxidized thioredoxin  (cytosol)
   Genes: WP_036059032.1 or WP_036060926.1

Genes: WP_036060836.1, WP_036060348.1, WP_036062453.1, WP_036063494.1, WP_036061747.1, WP_036058955.1, WP_036061869.1, WP_036061818.1, WP_036061302.1, WP_036063194.1, WP_036060072.1, WP_036060662.1, WP_036063345.1, WP_036061153.1, WP_036061520.1, WP_036059826.1, WP_036061289.1, WP_036061834.1, WP_036059711.1, WP_036059740.1, WP_036058877.1, WP_036060176.1, WP_036061560.1, WP_036063584.1, WP_036061321.1, WP_036062904.1, WP_036062144.1, WP_036059032.1, WP_036060926.1, WP_036063238.1, WP_036059637.1, WP_036063624.1, WP_036060627.1, WP_036063217.1